Galactose metabolism - Bordetella sp. H567
KEGG pathway boh00052
Organism: Bordetella sp. H567 (Prokaryotes > Bacteria > Betaproteobacteria > Bordetella)
Derived from the reference map by orthology, which does not show that the pathway is active here.
Class: Metabolism > Carbohydrate metabolism

[Galactonate degradation, De Ley-Doudoroff pathway, galactonate => glycerate-3P (module M00552, complete in this genome)]
1. D-Galactonate => 2-Dehydro-3-deoxy-D-galactonate. D-Galactonate <=> 2-Dehydro-3-deoxy-D-galactonate + H2O (R03033, EC 4.2.1.6). Catalysed by galactonate dehydratase: AKI39_01910, AKI39_12190, AKI39_12995, AKI39_21585.
2. 2-Dehydro-3-deoxy-D-galactonate => 2-Dehydro-3-deoxy-6-phospho-D-galactonate. ATP + 2-Dehydro-3-deoxy-D-galactonate <=> ADP + 2-Dehydro-3-deoxy-6-phospho-D-galactonate (R03387, EC 2.7.1.58). Catalysed by 2-dehydro-3-deoxygalactonokinase: AKI39_01920.
3. 2-Dehydro-3-deoxy-6-phospho-D-galactonate => D-Glyceraldehyde 3-phosphate. 2-Dehydro-3-deoxy-6-phospho-D-galactonate <=> Pyruvate + D-Glyceraldehyde 3-phosphate (R01064, EC 4.1.2.21). Catalysed by 2-dehydro-3-deoxyphosphogalactonate aldolase: AKI39_01915.
4. D-Glyceraldehyde 3-phosphate => 3-Phospho-D-glyceroyl phosphate. D-Glyceraldehyde 3-phosphate + Orthophosphate + NAD+ <=> 3-Phospho-D-glyceroyl phosphate + NADH + H+ (R01061, EC 1.2.1.12). Catalysed by glyceraldehyde 3-phosphate dehydrogenase (phosphorylating): gapA (AKI39_04285).
5. 3-Phospho-D-glyceroyl phosphate => 3-Phospho-D-glycerate. ATP + 3-Phospho-D-glycerate <=> ADP + 3-Phospho-D-glyceroyl phosphate (R01512, EC 2.7.2.3). Catalysed by phosphoglycerate kinase: AKI39_04290.

[UDP-Galf biosynthesis, UDP-Glc => UDP-Galf (module M01004, complete in this genome)]
1. UDP-glucose <=> UDP-alpha-D-galactose (R00291, EC 5.1.3.2). Catalysed by UDP-glucose 4-epimerase: AKI39_07385.
2. UDP-alpha-D-galactose <=> UDP-alpha-D-galactofuranose (R00505, EC 5.4.99.9). Catalysed by UDP-galactopyranose mutase: AKI39_12340.

[Further reactions]
  D-Galactose <=> alpha-D-Galactose (R10619, EC 5.1.3.3). Catalysed by aldose 1-epimerase: AKI39_04985.
  D-Glucose 1-phosphate <=> UDP-glucose. UTP + D-Glucose 1-phosphate <=> Diphosphate + UDP-glucose (R00289, EC 2.7.7.9). Catalysed by UTP--glucose-1-phosphate uridylyltransferase: AKI39_04885.
  D-Glucose 1-phosphate <=> alpha-D-Glucose 6-phosphate (R00959, EC 5.4.2.2). Catalysed by phosphomannomutase / phosphoglucomutase: AKI39_02320, AKI39_07380.

[Modules complete in this genome]
  Galactonate degradation, De Ley-Doudoroff pathway, galactonate => glycerate-3P (M00552)
  UDP-Galf biosynthesis, UDP-Glc => UDP-Galf (M01004)
